Disease: X-linked spinal muscular atrophy 2
Species: Mus musculus
Database: Rat Genome Database disease ontology annotations
Description: A spinal muscular atrophy characterized by neonatal onset of severe hypotonia, areflexia, and multiple congenital contractures associated with loss of anterior horn cells and infantile death that has material basis in hemizygous mutation in the UBA1 gene on chromosome Xp11.3.
Identifier: DOID:0111827
Synonyms: Amcx1; Arthrogryposis, X-Linked, Type I; distal AMC, X-linked; Distal Arthrogryposis Multiplex Congenita, X-Linked; infantile-onset X-linked spinal muscular atrophy; Smax2
Parent terms: is a distal arthrogryposis; is a X-linked recessive disease; is a spinal muscular atrophy
Evidence codes: ISO sequence orthology

Genes annotated directly (2):
- Zc4h2 (zinc finger, C4H2 domain containing): ISO from CTD PMID:23623388
- Uba1 (ubiquitin-like modifier activating enzyme 1): ISO from CTD; ISO from OMIM; ISO from ClinVar PMID:16199547
